# Vesicle trafficking > post-Golgi trafficking > clathrin coated vesicle (CCV) machinery > CCV accessory factor activities > clathrin assembly protein (AP180)

Organism: Durio zibethinus
Source: MapMan bin assignment (PLAZA 5.0)

Genes assigned to this bin (2):
- Duzib133G0477
- Duzib138G1548

Identifier: 22.3.1.8.1
Parent bin: Vesicle trafficking > post-Golgi trafficking > clathrin coated vesicle (CCV) machinery > CCV accessory factor activities
